Organism: Leptotrombidium deliense. Proteins placed by automatic annotation (unreviewed entries).

Sub-pathway: L-glutamate from 2-oxoglutarate and L-glutamine (NAD(+) route)
Step 1 of 1: glutamate synthase (NADH) (EC 1.4.1.14). Genes: B4U80_10239 (A0A443SNJ6)
  2 L-glutamate + NAD(+) = L-glutamine + 2-oxoglutarate + NADH + H(+) [RHEA:13753]

Pathway: L-glutamate biosynthesis via GLT pathway (amino-acid biosynthesis) in Leptotrombidium deliense.
